Fatty acid activation in Halomonas gudaonensis CGMCC 1 6133
Subsystem of EMBL GEMs Halomonas gudaonensis CGMCC 1 6133, a genome-scale metabolic model of Halomonas gudaonensis CGMCC 1 6133. It holds 3 reactions and 2 genes.
The model file names no subsystems; reactions are grouped by the subsystem or pathway that their identifiers have in BiGG, VMH, KEGG or MetaCyc, so a group may be only a fragment of its pathway.

- ATP + Coenzyme A + Hexadecanoate (n-C16:0) -> AMP + Palmitoyl-CoA (n-C16:0CoA) + Diphosphate in the cytosol. Fatty acid  CoA ligase  hexadecanoate (EC 6.2.1.3), encoded by WP_089685461.1 or WP_089689116.1.
- ATP + Coenzyme A + Hexadecenoate (n-C16:1) -> AMP + Hexadecenoyl-CoA (n-C16:1CoA) + Diphosphate in the cytosol. Fatty acid  CoA ligase  hexadecenoate, encoded by WP_089685461.1 or WP_089689116.1.
- ATP + Coenzyme A + Octadecenoate (n-C18:1) -> AMP + Octadecenoyl-CoA (n-C18:1CoA) + Diphosphate in the cytosol. Fatty acid  CoA ligase  octadecenoate, encoded by WP_089685461.1 or WP_089689116.1.

Genes: WP_089685461.1, WP_089689116.1